EMBL GEMs Vibrio alginolyticus NBRC 15630 ATCC 17749: genome-scale metabolic model of Vibrio alginolyticus NBRC 15630 ATCC 17749
Built automatically with CarveMe from the RefSeq genome (Machado et al. 2018, PMID 30192979).

The model has 2288 reactions, 1515 metabolites and 1120 genes. Metabolites by compartment: cytosol 907, periplasm 335, extracellular space 273.
The model file names no subsystems; reactions are grouped by the subsystem or pathway that their identifiers have in BiGG, VMH, KEGG or MetaCyc, so a group may be only a fragment of its pathway.

Subsystems (reactions, genes):
- Exchange and demand reactions: 271, 0
- Transport, Inner Membrane: 219, 136
- Transport, Outer Membrane Porin: 212, 14
- Glycerophospholipid metabolism: 174, 23
- Cofactor and Prosthetic Group Biosynthesis: 169, 166
- Nucleotide Salvage Pathway: 124, 70
- Cell Envelope Biosynthesis: 123, 43
- Alternate Carbon Metabolism: 112, 100
- Transport: 91, 98
- Membrane Lipid Metabolism: 57, 36
- Inorganic Ion Transport and Metabolism: 48, 51
- Transport, Outer Membrane: 43, 25
- Transport, extracellular: 41, 43
- Lipopolysaccharide Biosynthesis / Recycling: 38, 32
- Arginine and proline metabolism: 37, 33
- Oxidative Phosphorylation: 36, 51
- Murein Recycling: 31, 31
- Purine and Pyrimidine Biosynthesis: 22, 25
- Tyrosine, Tryptophan, and Phenylalanine Metabolism: 22, 26
- Glycolysis / Gluconeogenesis: 22, 31
- Reactions with no subsystem: 20, 20
- Valine, leucine, and isoleucine metabolism: 19, 19
- Methionine Metabolism: 17, 17
- PHAs Metabolism: 16, 2
- Histidine metabolism: 15, 16
- Nitrogen metabolism: 14, 16
- Threonine and Lysine Metabolism: 14, 23
- Pentose phosphate pathway: 14, 13
- Pyruvate metabolism: 12, 22
- Citric Acid Cycle: 12, 19
- Cysteine Metabolism: 12, 27
- Glycine and Serine Metabolism: 12, 18
- Murein Biosynthesis: 12, 10
- Folate Metabolism: 10, 8
- Alanine and Aspartate Metabolism: 9, 15
- Carbohydrates and related molecules: 8, 4
- Anaplerotic Reactions: 7, 10
- Tyrosine metabolism: 6, 4
- 4 hydroxyphenylacetate catabolism: 6, 4
- Lipids: 6, 4
- Methylglyoxal Metabolism: 6, 10
- Lysine metabolism: 6, 5
- Fatty Acid Metabolism: 6, 5
- Glutamate metabolism: 6, 12
- Aromatic Compounds Degradation, B Ketoadipate pathway: 5, 2
- Valine, leucine and isoleucine degradation: 5, 3
- Amino acids and related molecules: 5, 2
- NAD Metabolism: 5, 2
- Vitamins and Cofactor Biosynthesis: 4, 2
- Glyoxylate and dicarboxylate metabolism: 4, 6
- Aromatic Acid Breakdown: 3, 8
- Fatty Acid Degradation: 3, 4
- Butanoate metabolism: 3, 4
- Amino Acid Metabolism: 3, 3
- Glycerolipid metabolism: 3, 6
- Sulfur metabolism: 3, 4
- Fatty acid activation: 3, 2
- Starch and sucrose metabolism: 3, 2
- Glycine, serine, alanine, and threonine metabolism: 3, 3
- Glyoxylate Metabolism: 3, 2
- Putative Transporters: 3, 2
- Fatty acid synthesis: 3, 2
- Mannan Metabolism: 3, 1
- Propanoate metabolism: 2, 3
- Alternate Carbon and Nitrogen source, Amines and Polyamines Metabolism: 2, 3
- Aromatic Compound degradation: 2, 1
- Nucleotides: 2, 1
- Riboflavin metabolism: 2, 4
- Phosphate and sulfur: 2, 1
- Central Metabolism: 2, 2
- Respiratory chain: 2, 2
- Biomass and maintenance functions: 2, 3
- Respiration: 2, 2
- Benzoate degradation: 1, 1
- Urea cycle and metabolism of amino groups: 1, 2
- Carbohydrate Metabolism: 1, 1
- IMP Biosynthesis: 1, 2
- 1 2 Propanediol Catabolism: 1, 1
- Redox Metabolism: 1, 1
- ATP-driven transport: 1, 4
- Alanine, aspartate and glutamate metabolism: 1, 1
- Glycine, serine and threonine metabolism: 1, 2
- Cellulose Metabolism: 1, 1
- Other Amino Acid Metabolism: 1, 3
- Transport, ABC system: 1, 4
- Pyrimidine metabolism: 1, 1
- UTP/CTP de novo Synthesis: 1, 0
- Tetrahydrobiopterin: 1, 1
- Pyrimidine catabolism: 1, 1
- Methane metabolism: 1, 2
- Wood Ljungadhl Pathway: 1, 1
- Energy Metabolism: 1, 0
- Iron uptake and metabolism: 1, 3
- Membrane bioenergetics: 1, 1
- Photosynthesis: 1, 0
- DGLU transport: 1, 0
- Calvin cycle/Pentose phosphate pathway: 1, 1
- Glutathione metabolism: 1, 1
- Terpenoid backbone biosynthesis: 1, 2
- Fatty acid elongation: 1, 2
- Channel-type facilitator: 1, 5
- Polyprenyl Metabolism: 1, 1
- Inositol phosphate metabolism: 1, 0
- Other: 1, 0
- Nitrite metabolism: 1, 1
- Homogentisate Pathway: 1, 1
- Vitamin B6 metabolism: 1, 1
- Raffinose Metabolism: 1, 1
- Alternate Carbon source: 1, 0
- Pentose and glucuronate interconversions: 1, 0
- Oxidoreduction of electron transfer metabolites: 1, 1
- SUCC transport: 1, 1
- FUM transport: 1, 2
- Cofactor and Prosthetic Group Metabolism: 1, 3
- Thiamine metabolism: 1, 1
- Tryptophan metabolism: 1, 4
- Aromatic Compounds Degradation, Toluene Pathway: 1, 0

Biomass reaction Biomass reaction: 0.000215957 10-Formyltetrahydrofolate + 0.497466 L-Alanine + 0.000215957 S-Adenosyl-L-methionine + 0.286451 L-Arginine + 0.233442 L-Asparagine + 0.233442 L-Aspartate + 52.4155 ATP + 0.00504062 Calcium + 0.00504062 Chloride + 0.000557809 Coenzyme A + 9.68419e-05 Co2+ + 0.129292 CTP + 0.000686609 Cu2+ + 0.0886878 L-Cysteine + 0.0253397 DATP + 0.0261638 DCTP + 0.0261638 DGTP + 0.0253397 DTTP + 0.000215957 Flavin adenine dinucleotide oxidized + 0.00650293 Fe2+ + 0.00756142 Fe3+ + 0.254849 L-Glutamine + 0.254849 L-Glutamate + 0.59329 Glycine + 0.208303 GTP + 47.0666 H2O + 0.0917461 L-Histidine + 0.281354 L-Isoleucine + 0.189029 Potassium + 0.436303 L-Leucine + 0.332324 L-Lysine + 0.148832 L-Methionine + 0.00840103 Magnesium + 0.000215957 5,10-Methylenetetrahydrofolate + 0.000669178 Mn2+ + 9.68419e-05 Menaquinol 8 + 0.00177318 Nicotinamide adenine dinucleotide + 0.000432883 Nicotinamide adenine dinucleotide phosphate + 0.179414 L-Phenylalanine + 0.214074 L-Proline + 0.000215957 Pyridoxal 5'-phosphate + 0.000215957 Riboflavin + 0.208977 L-Serine + 0.004201 Sulfate + 0.000215957 5,6,7,8-Tetrahydrofolate + 0.000215957 Thiamine diphosphate + 0.245675 L-Threonine + 0.0550478 L-Tryptophan + 0.133541 L-Tyrosine + 0.0968419 Undecaprenyl-diphospho-N-acetylmuramoyl-(N-acetylglucosamine)-L-ala-D-glu-meso-2,6-diaminopimeloyl-D-ala-D-ala + 0.139553 UTP + 0.409798 L-Valine + 0.000330231 Zinc => 52.2462 ADP + 52.2462 H+ + 52.242 Phosphate + 0.749462 Diphosphate